L-histidine biosynthesis in Roseococcus suduntuyensis

Class: Amino-acid biosynthesis. Proteins placed by automatic annotation (unreviewed entries).

Sub-pathway: L-histidine from 5-phospho-alpha-D-ribose 1-diphosphate
Step 1 of 9: ATP phosphoribosyltransferase (EC 2.4.2.17). Genes: hisG (GGQ83_002664, A0A840AFA1)
  1-(5-phospho-beta-D-ribosyl)-ATP + diphosphate = 5-phospho-alpha-D-ribose 1-diphosphate + ATP [RHEA:18473]
Step 2 of 9: phosphoribosyl-ATP diphosphatase (EC 3.6.1.31). Genes: hisE (GGQ83_000366, A0A840A9U2)
  1-(5-phospho-beta-D-ribosyl)-ATP + H2O = 1-(5-phospho-beta-D-ribosyl)-5'-AMP + diphosphate + H(+) [RHEA:22828]
Step 3 of 9: phosphoribosyl-AMP cyclohydrolase (EC 3.5.4.19); phosphoribosyl-ATP diphosphatase (EC 3.6.1.31). Genes: hisI (GGQ83_002274, A0A840ACG5)
  1-(5-phospho-beta-D-ribosyl)-5'-AMP + H2O = 1-(5-phospho-beta-D-ribosyl)-5-[(5-phospho-beta-D-ribosylamino)methylideneamino]imidazole-4-carboxamide [RHEA:20049]
  1-(5-phospho-beta-D-ribosyl)-ATP + H2O = 1-(5-phospho-beta-D-ribosyl)-5'-AMP + diphosphate + H(+) [RHEA:22828]
Step 4 of 9: 1-(5-phosphoribosyl)-5-[(5-phosphoribosylamino)methylideneamino]imidazole-4-carboxamide isomerase (EC 5.3.1.16). Genes: hisA (GGQ83_000368, A0A840A7S8)
  1-(5-phospho-beta-D-ribosyl)-5-[(5-phospho-beta-D-ribosylamino)methylideneamino]imidazole-4-carboxamide = 5-[(5-phospho-1-deoxy-D-ribulos-1-ylimino)methylamino]-1-(5-phospho-beta-D-ribosyl)imidazole-4-carboxamide [RHEA:15469]
Step 5 of 9: imidazole glycerol-phosphate synthase (EC 4.3.2.10). Genes: hisF (GGQ83_000367, A0A840A6S8)
  5-[(5-phospho-1-deoxy-D-ribulos-1-ylimino)methylamino]-1-(5-phospho-beta-D-ribosyl)imidazole-4-carboxamide + L-glutamine = D-erythro-1-(imidazol-4-yl)glycerol 3-phosphate + 5-amino-1-(5-phospho-beta-D-ribosyl)imidazole-4-carboxamide + L-glutamate + H(+) [RHEA:24793]
Step 5 of 9: imidazole glycerol-phosphate synthase (EC 4.3.2.10); glutaminase (EC 3.5.1.2). Genes: hisH (GGQ83_000370, A0A840A9F6)
  5-[(5-phospho-1-deoxy-D-ribulos-1-ylimino)methylamino]-1-(5-phospho-beta-D-ribosyl)imidazole-4-carboxamide + L-glutamine = D-erythro-1-(imidazol-4-yl)glycerol 3-phosphate + 5-amino-1-(5-phospho-beta-D-ribosyl)imidazole-4-carboxamide + L-glutamate + H(+) [RHEA:24793]
  L-glutamine + H2O = L-glutamate + NH4(+) [RHEA:15889]
Step 6 of 9: imidazoleglycerol-phosphate dehydratase (EC 4.2.1.19). Genes: hisB (GGQ83_000372, A0A840A8T7)
  D-erythro-1-(imidazol-4-yl)glycerol 3-phosphate = 3-(imidazol-4-yl)-2-oxopropyl phosphate + H2O [RHEA:11040]
Step 7 of 9: histidinol-phosphate transaminase (EC 2.6.1.9). Genes: hisC (GGQ83_000007, A0A840A5R6)
  L-histidinol phosphate + 2-oxoglutarate = 3-(imidazol-4-yl)-2-oxopropyl phosphate + L-glutamate [RHEA:23744]
Step 8 of 9: histidinol-phosphatase (EC 3.1.3.15). Genes: GGQ83_001153 (A0A840A9E8)
  L-histidinol phosphate + H2O = L-histidinol + phosphate [RHEA:14465]
Step 9 of 9: histidinol dehydrogenase (EC 1.1.1.23). Genes: hisD (GGQ83_002665, A0A840ADQ4)
  L-histidinol + 2 NAD(+) + H2O = L-histidine + 2 NADH + 3 H(+) [RHEA:20641]

Not placed at a step:
Other members. Genes: hisZ (GGQ83_000786, A0A840AAV7)
